RNA > regulation of transcription > zf-HD
Physcomitrium patens, MapMan bin assignment (MapMan 3, cosmoss V1.6)

Identifier: 27.3.80
Parent bin: RNA > regulation of transcription

Genes assigned to this bin (8):
- Pp1s230_85V6.1
- Pp1s153_189V6.1
- Pp1s491_6V6.1
- Pp1s235_100V6.2
- Pp1s3_539V6.1
- Pp1s12_3V6.1
- Pp1s235_100V6.1
- Pp1s165_109V6.1
